Oxidative phosphorylation - Mycolicibacterium helvum
KEGG pathway mhev00190
Organism: Mycolicibacterium helvum (Prokaryotes > Bacteria > Actinomycetota > Mycolicibacterium)
The steps and any description are KEGG's general ones. This genome's genes are matched to them by orthology.
Class: Metabolism > Energy metabolism

[Reactions]
* Ubiquinone + NADH + H+ => Ubiquinol + NAD+. Ubiquinone + NADH + H+ + 4 H+ <=> Ubiquinol + NAD+ + 4 H+ (R11945, EC 7.1.1.2). Catalysed by NADH-quinone oxidoreductase subunit A: nuoA (MHEL_38990); NADH-quinone oxidoreductase subunit B: nuoB (MHEL_38980); NADH-quinone oxidoreductase subunit C: nuoC (MHEL_38970).

[Modules complete in this genome]
* NADH:quinone oxidoreductase, prokaryotes (M00144)
* Succinate dehydrogenase, prokaryotes (M00149)
* Cytochrome bc1 complex respiratory unit (M00151)
* Cytochrome c oxidase, prokaryotes (M00155)
* F-type ATPase, prokaryotes and chloroplasts (M00157)
